Glycerolipid metabolism in unclassified Lachnospiraceae (metagenomic species pangenome msp_0579)
Subsystem of Gut microbiome atlas model msp_0579, a genome-scale metabolic model of unclassified Lachnospiraceae (metagenomic species pangenome msp_0579). It holds 8 reactions.
The model file names no subsystems; reactions are grouped by the subsystem or pathway that their identifiers have in BiGG, VMH, KEGG or MetaCyc, so a group may be only a fragment of its pathway.

1. Glycerol:NAD+ oxidoreductase, EC 1.1.1.1, 1.1.1.2, 1.1.1.21, 1.1.1.72
   NADH + H+ + D-Glyceraldehyde => NAD + Glycerol  (cytosol)

2. ATP:glycerol 3-phosphotransferase, EC 2.7.1.30
   ATP + Glycerol => ADP + Glycerol-3-phosphate  (cytosol)

3. acyl-CoA:sn-glycerol-3-phosphate 1-O-acyltransferase, EC 2.3.1.15
   Glycerol-3-phosphate + Acyl-CoA => CoA + 1-Acyl-sn-glycerol 3-phosphate  (cytosol)

4. 1-acylglycerol-3-phosphate O-acyltransferase, EC 2.3.1.51
   1-Acyl-sn-glycerol 3-phosphate + Acyl-CoA => CoA + 1,2-diacyl-sn-glycerol 3-phosphate  (cytosol)

5. Glycerol:NADP+ oxidoreductase, EC 1.1.1.1, 1.1.1.2, 1.1.1.21, 1.1.1.72
   NADPH + H+ + D-Glyceraldehyde => NADP + Glycerol  (cytosol)

6. Glycerol-ester acylhydrolase, EC 3.1.1.23, 3.1.1.79
   H2O + Glyceride => Carboxylic acid + H+ + Glycerol  (cytosol)

7. D-Glyceraldehyde:NAD+ oxidoreductase, EC 1.2.1.3
   H2O + NAD + D-Glyceraldehyde => NADH + 2 H+ + Glycerate  (cytosol)

8. ATP:1,2-diacylglycerol 3-phosphotransferase, EC 2.7.1.107
   ATP + 1,2-Diacyl-sn-glycerol => ADP + 1,2-diacyl-sn-glycerol 3-phosphate  (cytosol)